UDP-β-L-arabinose biosynthesis I (from UDP-α-D-xylose)

Organism: Zea mays B97
Source: MaizeGDB_E2P2_B97 E2P2 pathway table (computationally predicted pathway/genome database)

Reactions in order:
1. UDP-α-D-xylose <=> UDP-β-L-arabinopyranose (EC 5.1.3.5; UDP-ARABINOSE-4-EPIMERASE-RXN)
   enzyme: UDP-arabinose 4-epimerase, encoded by Zm00018ab014900, Zm00018ab072480, Zm00018ab088430, Zm00018ab284750, Zm00018ab415120, Zm00018ab435550, Zm00018ab452200, Zm00018ab460420

Genes (8): Zm00018ab014900, Zm00018ab072480, Zm00018ab088430, Zm00018ab284750, Zm00018ab415120, Zm00018ab435550, Zm00018ab452200, Zm00018ab460420

Identifier: PWY-63
Synonyms: UDP-L-arabinose biosynthesis (de novo synthesis); UDP-L-arabinose biosynthesis I (from UDP-xylose)
Pathway class: UDP-sugar Biosynthesis
Linked pathways: UDP-α-D-xylose -> UDP-α-D-xylose biosynthesis
Evidence in the reference record: computational

Summary (from the reference record of this pathway):
General Information: L-Arabinose, the 4-epimer of D-xylose, is a monosaccharide found primarily in plants. It is mainly present in cell wall polymers such as pectic (rhamnogalacturonan I, rhamnogalacturonan II) and hemicellulosic (xylan, xyloglucan) components, as well as in the glycosyl-moieties of proteins such as arabinogalactan proteins and extensions [PMID 10517829, 10640355]. Although little is known of the incorporation of arabinose into these polymers or the contribution of the arabinosyl-substituents to the functions of the wall polymers, it has been demonstrated that arabinose-containing polymers are derived from UDP-L-arabinose, the activated sugar used by arabinosyltransferases. The formation of UDP-L-arabinose occurs via two routes: a) the de novo synthesis route (this pathway) involves the epimerisation of UDP-D-xylose by a UDP-D-xylose 4-epimerase, and b) a salvage pathway leading to the formation of UDP-L-arabinose from free arabinose (UDP-β-L-arabinose biosynthesis II (from β-L-arabinose)). Key Notes on the Enzymes: Few UDP-D-xylose 4-epimerases have been described in the literature although this enzymatic activity has been described for several plants [PMID 192218, 192219, 13821949, 5483919]. One has been purified from wheat germ extract. When the enzymatic activity of this enzyme was tested, the reversible conversion of UDP-L-arabinose (UDP-L-Ara) to UDP-D-xylose (UDP-D-Xyl) was achieved with an equilibrium constant of 1.25 [PMID 5483919]. More recently, the Arabidopsis thaliana MUR4 mutant was described which was shown to be affected in its ability to epimerize UDP-D-Xyl to UDP-L-Ara [PMID 10517829, 12566589]. Although the MUR4 protein was expressed in transgenic yeast cells and shown to possess UDP-D-xylose 4-epimerase activity, the corresponding enzyme has not yet been fully purified. Important Note: In cell wall the majority of arabinose is in a furanose, not pyranose, configuration.
